One subsystem of AGORA2 Paeniclostridium sordellii R27882, a genome-scale metabolic model of Paeniclostridium sordellii R27882, version 2.01: 7 reactions and 5 genes.
Reactions are grouped by the subsystem they have in other AGORA2 strains.

- (S)-3-hydroxybutanoyl-CoA(4-) <=> (R)-3-hydroxybutanoyl-CoA(4-) in the cytoplasm. (S)-3-Hydroxybutanoyl-coa[c] 3-epimerase (EC 5.1.2.3), no gene assigned. MetaNetX MNXR6494.
- crotonoyl-CoA(4-) + H+ + NADH => Butanoyl-CoA + NAD+ in the cytoplasm. acyl-CoA dehydrogenase (butanoyl-CoA), encoded by Paeniclostridium_sordellii_R27882__.RAST.CDS.3033.
- crotonoyl-CoA(4-) + Oxidized ferredoxin + 2 H+ + 2 NADH <=> Butanoyl-CoA + Reduced ferredoxin + 2 NAD+ in the cytoplasm. Conversion of crotonoyl-CoA to butyryl-CoA by Bcd-Etf complex, no gene assigned.
- Butanoyl-CoA + phosphate <=> Butanoyl phosphate + CoA in the cytoplasm. Phosphate butyryltransferase (EC 2.3.1.19), encoded by Paeniclostridium_sordellii_R27882__.RAST.CDS.3285 or Paeniclostridium_sordellii_R27882__.RAST.CDS.3085. MetaNetX MNXR5821.
- ATP + Butyrate <=> ADP + Butanoyl phosphate in the cytoplasm. Butyrate kinase, reversible (EC 2.7.2.7), encoded by Paeniclostridium_sordellii_R27882__.RAST.CDS.2320 or Paeniclostridium_sordellii_R27882__.RAST.CDS.3284. MetaNetX MNXR6040.
- Reduced ferredoxin [cytoplasm] + NAD+ [cytoplasm] <=> Oxidized ferredoxin [cytoplasm] + H+ [extracellular] + NADH [cytoplasm]. Ferredoxin:NAD oxidoreductase, generating a proton motive force (EC 1.18.1.3), no gene assigned.
- Hydroxymethylglutaryl-CoA => Acetoacetate + Acetyl-CoA in the cytoplasm. Hydroxymethylglutaryl-CoA lyase (EC 4.1.3.4), no gene assigned. MetaNetX MNXR2984.

Subsystem: Butanoate metabolism